Alpha-ribazole biosynthesis in Paenalicyclobacillus ferrooxydans

Class: Nucleoside biosynthesis. Proteins placed by automatic annotation (unreviewed entries).

Sub-pathway: alpha-ribazole from 5,6-dimethylbenzimidazole
Step 1 of 2: nicotinate-nucleotide--dimethylbenzimidazole phosphoribosyltransferase (EC 2.4.2.21). Genes: cobT (AN477_21665, A0A0P9CDL8)
  5,6-dimethylbenzimidazole + nicotinate beta-D-ribonucleotide = alpha-ribazole 5'-phosphate + nicotinate + H(+) [RHEA:11196]
